A KEGG organism pathway
Organism: Branchiostoma floridae (Florida lancelet) (Eukaryotes > Animals > other Chordates > Cephalochordates)
Derived from the reference map by orthology, which does not show that the pathway is active here.

Reaction sequence 1 (genes listed for only part of it):
(1) Heparan sulfate <=> (GlcA)2 (GlcN)1 (GlcNAc)1 (LIdoA)1 (S)4. Heparan sulfate + H2O <=> Heparan sulfate + G13034 (R07811, EC 3.2.1.166). Catalysed by heparanase: 118413989.
(2) (GlcA)2 (GlcN)1 (GlcNAc)1 (LIdoA)1 (S)4 => (GlcA)2 (GlcN)1 (GlcNAc)1 (LIdoA)1 (S)3. G13034 + H2O <=> G13035 + Sulfate (R07812, EC 3.1.6.13). Catalysed by iduronate 2-sulfatase: 118419919.
(3) (GlcA)2 (GlcN)1 (GlcNAc)1 (LIdoA)1 (S)3 => (GlcA)2 (GlcN)1 (GlcNAc)1 (S)3. G13035 + H2O <=> G13036 + L-Iduronic acid (R07813, EC 3.2.1.76). Catalysed by L-iduronidase: 118412356.
(4) (GlcA)2 (GlcN)1 (GlcNAc)1 (S)3 => (GlcA)2 (GlcN)1 (GlcNAc)1 (S)2. G13036 + H2O <=> G13037 + Sulfate (R07814, EC 3.10.1.1). Catalysed by N-sulfoglucosamine sulfohydrolase: 118428791.
(5) (GlcA)2 (GlcN)1 (GlcNAc)1 (S)2 => (GlcA)2 (GlcNAc)2 (S)2. Acetyl-CoA + G13037 <=> CoA + G13038 (R07815, EC 2.3.1.78). Catalysed by heparan-alpha-glucosaminide N-acetyltransferase: 118408382, 118410737, 118423594.
(6) (GlcA)2 (GlcNAc)2 (S)2 => (GlcA)2 (GlcNAc)1 (S)2. G13038 + H2O <=> G13039 + N-Acetyl-D-glucosamine (R07816, EC 3.2.1.50). Catalysed by alpha-N-acetylglucosaminidase: 118431827.
(7) (GlcA)2 (GlcNAc)1 (S)2 => (GlcA)2 (GlcNAc)1 (S)1. Reaction R07817. No gene is listed for this step.
(8) (GlcA)2 (GlcNAc)1 (S)1 => (GlcA)1 (GlcNAc)1 (S)1. G13040 + H2O <=> G09660 + D-Glucuronate (R07818, EC 3.2.1.31). Catalysed by beta-glucuronidase: 118426722.
(9) (GlcA)1 (GlcNAc)1 (S)1 => (GlcA)1 (GlcNAc)1. G09660 + H2O <=> G02632 + Sulfate (R07819, EC 3.1.6.14). Catalysed by N-acetylglucosamine-6-sulfatase: 118426612.

Reaction sequence 2 (genes listed for only part of it):
(1) Keratan sulfate => (Gal)2 (GlcNAc)2 (S)3. Reaction R07805. No gene is listed for this step.
(2) (Gal)2 (GlcNAc)2 (S)3 => (Gal)2 (GlcNAc)2 (S)2. G01945 + H2O <=> G01977 + Sulfate (R07806, EC 3.1.6.4). Catalysed by N-acetylgalactosamine-6-sulfatase: 118417061.
(3) (Gal)2 (GlcNAc)2 (S)2 => (Gal)1 (GlcNAc)2 (S)2. G01977 + H2O <=> G13073 + D-Galactose (R07807, EC 3.2.1.23). Catalysed by beta-galactosidase: 118423853.
(4) (Gal)1 (GlcNAc)2 (S)2 => (Gal)1 (GlcNAc)2 (S)1. G13073 + H2O <=> G13074 + Sulfate (R07808, EC 3.1.6.14). Catalysed by N-acetylglucosamine-6-sulfatase: 118426612.
(5) (Gal)1 (GlcNAc)2 (S)1 => (Gal)1 (GlcNAc)1 (S)1. G13074 + H2O <=> G01391 + N-Acetyl-D-glucosamine (R07809, EC 3.2.1.52). Catalysed by hexosaminidase: 118408625, 118408702, 118408704, 118408705, 118409321, 118409832, 118418120, 118420721.
Alternative to steps 4-5: (Gal)1 (GlcNAc)2 (S)2 => (Gal)1 (GlcNAc)1 (S)1. G13073 + H2O <=> G01391 + N-Acetyl-D-glucosamine 6-sulfate (R07810, EC 3.2.1.52). Catalysed by hexosaminidase: 118408625, 118408702, 118408704, 118408705, 118409321, 118409832, 118418120, 118420721.

Reaction sequence 3 (genes listed for only part of it):
(1) Dermatan sulfate => (GalNAc)2 (GlcA)1 (LIdoA)1 (S)3. Reaction R07820. No gene is listed for this step.
(2) (GalNAc)2 (GlcA)1 (LIdoA)1 (S)3 => (GalNAc)2 (GlcA)1 (LIdoA)1 (S)2. G13041 + H2O <=> G13042 + Sulfate (R07821, EC 3.1.6.13). Catalysed by iduronate 2-sulfatase: 118419919.
(3) (GalNAc)2 (GlcA)1 (LIdoA)1 (S)2 => (GalNAc)2 (GlcA)1 (S)2. G13042 + H2O <=> G12336 + L-Iduronic acid (R07822, EC 3.2.1.76). Catalysed by L-iduronidase: 118412356.
(4) (GalNAc)2 (GlcA)1 (S)2 => (GalNAc)2 (GlcA)1 (S)1. G12336 + H2O <=> G13043 + Sulfate (R07823, EC 3.1.6.12). Catalysed by arylsulfatase B: 118411641, 118412106, 118403590, 118403591, 118404651, 118405951, 118407366, 118407458, 118410571, 118410754, 118428666, 118428667, 118428764, 118429766, 118430529, 118430580, 118422400.
(5) (GalNAc)2 (GlcA)1 (S)1 => DWA-2. G13043 + H2O <=> DWA-2 + N-Acetylgalactosamine (R07824, EC 3.2.1.35). Catalysed by hyaluronoglucosaminidase: 118427732, 118429839, 118430088, 118430089, 118430687.

Further reactions:
(GalNAc)2 (GlcA)1 (S)2 => DWA-2. G12336 + H2O <=> DWA-2 + N-Acetylgalactosamine 4-sulfate (R07825, EC 3.2.1.35). Catalysed by hyaluronoglucosaminidase: 118427732, 118429839, 118430088, 118430089, 118430687.
Hyaluronic acid => (GlcA)2 (GlcNAc)2. Hyaluronic acid + H2O <=> Hyaluronic acid + G00526 (R10905, EC 3.2.1.35). Catalysed by hyaluronoglucosaminidase: 118427732, 118429839, 118430088, 118430089, 118430687.
(GlcA)2 (GlcNAc)2 => (GlcA)1 (GlcNAc)2. G00526 + H2O <=> G00711 + D-Glucuronate (R10830, EC 3.2.1.31). Catalysed by beta-glucuronidase: 118426722.

Compounds on the reference map, across all species:
Dermatan sulfate; Keratan sulfate; Chondroitin 4-sulfate; Heparan sulfate; (GlcA)2 (GlcNAc)2; (GlcA)1 (GlcNAc)2; DWA-2; (Gal)1 (GlcNAc)1 (S)1; (Gal)2 (GlcNAc)2 (S)3; (Gal)2 (GlcNAc)2 (S)2; (GlcA)1 (GlcNAc)1; (GlcA)1 (GlcNAc)1 (S)1; (GlcA)1 (GlcNAc)1; Hyaluronic acid; (GalNAc)2 (GlcA)1 (S)2; (GlcA)2 (GlcN)1 (GlcNAc)1 (LIdoA)1 (S)4; (GlcA)2 (GlcN)1 (GlcNAc)1 (LIdoA)1 (S)3; (GlcA)2 (GlcN)1 (GlcNAc)1 (S)3; (GlcA)2 (GlcN)1 (GlcNAc)1 (S)2; (GlcA)2 (GlcNAc)2 (S)2; (GlcA)2 (GlcNAc)1 (S)2; (GlcA)2 (GlcNAc)1 (S)1; (GalNAc)2 (GlcA)1 (LIdoA)1 (S)3; (GalNAc)2 (GlcA)1 (LIdoA)1 (S)2; (GalNAc)2 (GlcA)1 (S)1; (Gal)1 (GlcNAc)2 (S)2; (Gal)1 (GlcNAc)2 (S)1

This pathway is Glycosaminoglycan degradation - Branchiostoma floridae (Florida lancelet).
KEGG pathway bfo00531
Class: Metabolism > Glycan biosynthesis and metabolism

Modules complete in this genome:
Dermatan sulfate degradation (M00076)
Chondroitin sulfate degradation (M00077)
Heparan sulfate degradation (M00078)
Keratan sulfate degradation (M00079)

Related pathways:
Glycosaminoglycan biosynthesis - chondroitin sulfate / dermatan sulfate; Glycosaminoglycan biosynthesis - keratan sulfate; Glycosaminoglycan biosynthesis - heparan sulfate / heparin
